Protein sumoylation in Sula dactylatra

Class: Protein modification. Proteins placed by automatic annotation (unreviewed entries).

Other members. Genes: Pias1 (SULDAC_R02220, A0A850ZRP9), Pias4 (SULDAC_R06031, A0A851ABG8), Uba3 (SULDAC_R08847, A0A851APC7)
